One subsystem of ecModel_batch (Yeast-Species-GEMs, ec_Dekkera_bruxellensis_GEM), a genome-scale metabolic model of Brettanomyces bruxellensis: 42 reactions and 11 genes.

- acetyl-CoA + ATP + bicarbonate -> ADP + H+ + malonyl-CoA + phosphate in the mitochondrion. acetyl-Coa carboxylase (EC 6.3.4.14, 6.4.1.2), encoded by HFA1.
- acetyl-CoA + ATP + bicarbonate -> ADP + H+ + malonyl-CoA + phosphate in the cytoplasm. acetyl-CoA carboxylase, reaction (EC 6.3.4.14), encoded by BPL1 and ACC1.
- acetyl-CoA + 21 H+ + 7 malonyl-CoA + 14 NADPH + 2.3148e-06 prot_A0A3F2Y2X4 + 2.3148e-06 prot_A0A3F2Y5H0 -> 7 CO2 + 7 CoA + 7 H2O + 14 NADP(+) + palmitoyl-CoA in the cytoplasm. fatty-acyl-CoA synthase (n-C16:0CoA) (No1), encoded by FAS1 and FAS2.
- acetyl-CoA + 24 H+ + 8 malonyl-CoA + 16 NADPH + 2.3148e-06 prot_A0A3F2Y2X4 + 2.3148e-06 prot_A0A3F2Y5H0 -> 8 CO2 + 8 CoA + 8 H2O + 16 NADP(+) + stearoyl-CoA in the cytoplasm. fatty-acyl-CoA synthase (n-C18:0CoA) (No1), encoded by FAS1 and FAS2.
- acetyl-ACP + carboxyacetyl-ACP + H+ -> CO2 + ACP1 + acetoacetyl-ACP in the mitochondrion. B-ketoacyl-ACP synthase (acetoacetyl-ACP) (EC 2.3.1.41), encoded by CEM1 and ACP1.
- H+ + NADPH + acetoacetyl-ACP -> NADP(+) + 3-hydroxybutanoyl-ACP in the mitochondrion. 3-oxoacyl-ACP reductase (3-hydroxybutanoyl-ACP) (EC 1.1.1.100), encoded by OAR1.
- carboxyacetyl-ACP + H+ + butanoyl-ACP -> CO2 + ACP1 + 3-oxo-hexanoyl-ACP in the mitochondrion. B-ketoacyl-ACP synthase (3-oxo-hexanoyl-ACP) (EC 2.3.1.41), encoded by CEM1 and ACP1.
- H+ + NADPH + 3-oxo-hexanoyl-ACP -> NADP(+) + 3-hydroxyhexanoyl-ACP in the mitochondrion. 3-oxoacyl-ACP reductase (3-hydroxyhexanoyl-ACP) (EC 1.1.1.100), encoded by OAR1.
- carboxyacetyl-ACP + H+ + hexanoyl-ACP -> CO2 + ACP1 + 3-oxo-octanoyl-ACP in the mitochondrion. B-ketoacyl-ACP synthase (3-oxo-octanoyl-ACP) (EC 2.3.1.41), encoded by CEM1 and ACP1.
- H+ + NADPH + 3-oxo-octanoyl-ACP -> NADP(+) + 3-hydroxyoctanoyl-ACP in the mitochondrion. 3-oxoacyl-ACP reductase (3-hydroxyoctanoyl-ACP) (EC 1.1.1.100), encoded by OAR1.
- CoA + ATP + laurate -> lauroyl-CoA + AMP + diphosphate in the endoplasmic reticulum membrane. fatty-acid--CoA ligase (dodecanoate), ER membrane (EC 6.2.1.3), encoded by FAA1.
- lauroyl-CoA + AMP + diphosphate -> CoA + ATP + laurate in the endoplasmic reticulum membrane. fatty-acid--CoA ligase (dodecanoate), ER membrane (reversible) (EC 6.2.1.3), encoded by FAA1.
- CoA + ATP + myristate -> myristoyl-CoA + AMP + diphosphate in the endoplasmic reticulum membrane. fatty-acid--CoA ligase (tetradecanoate), ER membrane (EC 6.2.1.3), encoded by FAA4 or FAA1.
- myristoyl-CoA + AMP + diphosphate -> CoA + ATP + myristate in the endoplasmic reticulum membrane. fatty-acid--CoA ligase (tetradecanoate), ER membrane (reversible) (EC 6.2.1.3), encoded by FAA4 or FAA1.
- CoA + ATP + palmitate -> palmitoyl-CoA + AMP + diphosphate in the endoplasmic reticulum membrane. fatty-acid--CoA ligase (hexadecanoate), ER membrane (EC 6.2.1.3), encoded by FAA4 or FAA1.
- palmitoyl-CoA + AMP + diphosphate -> CoA + ATP + palmitate in the endoplasmic reticulum membrane. fatty-acid--CoA ligase (hexadecanoate), ER membrane (reversible) (EC 6.2.1.3), encoded by FAA4 or FAA1.
- CoA + ATP + palmitoleate -> palmitoleoyl-CoA(4-) + AMP + diphosphate in the endoplasmic reticulum membrane. fatty-acid--CoA ligase (hexadecenoate), ER membrane (EC 6.2.1.3), encoded by FAA4 or FAA1.
- palmitoleoyl-CoA(4-) + AMP + diphosphate -> CoA + ATP + palmitoleate in the endoplasmic reticulum membrane. fatty-acid--CoA ligase (hexadecenoate), ER membrane (reversible) (EC 6.2.1.3), encoded by FAA4 or FAA1.
- CoA + ATP + stearate -> stearoyl-CoA + AMP + diphosphate in the endoplasmic reticulum membrane. fatty-acid--CoA ligase (octadecanoate), ER membrane (EC 6.2.1.3), encoded by FAA4 or FAA1.
- stearoyl-CoA + AMP + diphosphate -> CoA + ATP + stearate in the endoplasmic reticulum membrane. fatty-acid--CoA ligase (octadecanoate), ER membrane (reversible) (EC 6.2.1.3), encoded by FAA4 or FAA1.
- CoA + ATP + oleate -> oleoyl-CoA + AMP + diphosphate in the endoplasmic reticulum membrane. fatty-acid--CoA ligase (octadecenoate), ER membrane (EC 6.2.1.3), encoded by FAA4 or FAA1.
- oleoyl-CoA + AMP + diphosphate -> CoA + ATP + oleate in the endoplasmic reticulum membrane. fatty-acid--CoA ligase (octadecenoate), ER membrane (reversible) (EC 6.2.1.3), encoded by FAA4 or FAA1.
- CoA + ATP + laurate -> diphosphate + AMP + lauroyl-CoA in the lipid particle. fatty-acid--CoA ligase (dodecanoate), lipid particle (EC 6.2.1.3), encoded by FAA1.
- diphosphate + AMP + lauroyl-CoA -> CoA + ATP + laurate in the lipid particle. fatty-acid--CoA ligase (dodecanoate), lipid particle (reversible) (EC 6.2.1.3), encoded by FAA1.
- CoA + ATP + myristate -> diphosphate + AMP + myristoyl-CoA in the lipid particle. fatty-acid--CoA ligase (tetradecanoate), lipid particle (EC 6.2.1.3), encoded by FAA4 or FAA1.
- diphosphate + AMP + myristoyl-CoA -> CoA + ATP + myristate in the lipid particle. fatty-acid--CoA ligase (tetradecanoate), lipid particle (reversible) (EC 6.2.1.3), encoded by FAA4 or FAA1.
- CoA + ATP + palmitate -> diphosphate + AMP + palmitoyl-CoA in the lipid particle. fatty-acid--CoA ligase (hexadecanoate), lipid particle (EC 6.2.1.3), encoded by FAA4 or FAA1.
- diphosphate + AMP + palmitoyl-CoA -> CoA + ATP + palmitate in the lipid particle. fatty-acid--CoA ligase (hexadecanoate), lipid particle (reversible) (EC 6.2.1.3), encoded by FAA4 or FAA1.
- CoA + ATP + palmitoleate -> diphosphate + AMP + palmitoleoyl-CoA(4-) in the lipid particle. fatty-acid--CoA ligase (hexadecenoate), lipid particle (EC 6.2.1.3), encoded by FAA4 or FAA1.
- diphosphate + AMP + palmitoleoyl-CoA(4-) -> CoA + ATP + palmitoleate in the lipid particle. fatty-acid--CoA ligase (hexadecenoate), lipid particle (reversible) (EC 6.2.1.3), encoded by FAA4 or FAA1.
- CoA + ATP + stearate -> diphosphate + AMP + stearoyl-CoA in the lipid particle. fatty-acid--CoA ligase (octadecanoate), lipid particle (EC 6.2.1.3), encoded by FAA4 or FAA1.
- diphosphate + AMP + stearoyl-CoA -> CoA + ATP + stearate in the lipid particle. fatty-acid--CoA ligase (octadecanoate), lipid particle (reversible) (EC 6.2.1.3), encoded by FAA4 or FAA1.
- CoA + ATP + oleate -> diphosphate + AMP + oleoyl-CoA in the lipid particle. fatty-acid--CoA ligase (octadecenoate), lipid particle (EC 6.2.1.3), encoded by FAA4 or FAA1.
- diphosphate + AMP + oleoyl-CoA -> CoA + ATP + oleate in the lipid particle. fatty-acid--CoA ligase (octadecenoate), lipid particle (reversible) (EC 6.2.1.3), encoded by FAA4 or FAA1.
- ATP + CoA + arachidate -> AMP + diphosphate + icosanoyl-CoA in the cell envelope. fatty-acid--CoA ligase (arachidate), cell envelope (EC 6.2.1.3), encoded by FAA3.
- AMP + diphosphate + icosanoyl-CoA -> ATP + CoA + arachidate in the cell envelope. fatty-acid--CoA ligase (arachidate), cell envelope (reversible) (EC 6.2.1.3), encoded by FAA3.
- ATP + CoA + behenate -> AMP + diphosphate + docosanoyl-CoA in the cell envelope. fatty-acid--CoA ligase (behenate), cell envelope (EC 6.2.1.3), encoded by FAA3.
- AMP + diphosphate + docosanoyl-CoA -> ATP + CoA + behenate in the cell envelope. fatty-acid--CoA ligase (behenate), cell envelope (reversible) (EC 6.2.1.3), encoded by FAA3.
- ATP + CoA + lignoceric acid -> AMP + diphosphate + tetracosanoyl-CoA in the cell envelope. fatty-acid--CoA ligase (lignoceric acid), cell envelope (EC 6.2.1.3), encoded by FAA3.
- AMP + diphosphate + tetracosanoyl-CoA -> ATP + CoA + lignoceric acid in the cell envelope. fatty-acid--CoA ligase (lignoceric acid), cell envelope (reversible) (EC 6.2.1.3), encoded by FAA3.
- ATP + CoA + cerotic acid -> AMP + diphosphate + hexacosanoyl-CoA in the cell envelope. fatty-acid--CoA ligase (cerotic acid), cell envelope (EC 6.2.1.3), encoded by FAA3.
- AMP + diphosphate + hexacosanoyl-CoA -> ATP + CoA + cerotic acid in the cell envelope. fatty-acid--CoA ligase (cerotic acid), cell envelope (reversible) (EC 6.2.1.3), encoded by FAA3.

Subsystem: Fatty acid biosynthesis